MapMan bin: RNA biosynthesis > transcriptional regulation > C2C2 transcription factor superfamily > GATA trancription factor families > transcription factor (C-GATA)
Species: Schrenkiella parvula
Database: MapMan bin assignment (PLAZA 5.0)
Identifier: 15.5.1.3.2
Parent bin: RNA biosynthesis > transcriptional regulation > C2C2 transcription factor superfamily > GATA trancription factor families

Genes assigned to this bin (3):
- Sp3g19150
- Sp7g22450
- Sp1g38240
